1-deoxy-D-xylulose 5-phosphate biosynthesis in Frigoriglobus tundricola

Class: Metabolic intermediate biosynthesis. Proteins placed by automatic annotation (unreviewed entries).

Sub-pathway: 1-deoxy-D-xylulose 5-phosphate from D-glyceraldehyde 3-phosphate and pyruvate
Step 1 of 1: 1-deoxy-D-xylulose-5-phosphate synthase (EC 2.2.1.7). Genes: dxs (FTUN_4484, A0A6M5YU13)
  D-glyceraldehyde 3-phosphate + pyruvate + H(+) = 1-deoxy-D-xylulose 5-phosphate + CO2 [RHEA:12605]
